# Cell cycle organisation > cytokinesis > phragmoplast disassembly > Katanin ATP-dependent microtubule severing complex > catalytic component

Organism: Oryza alta
Source: MapMan bin assignment (PLAZA 5.0)

Genes assigned to this bin (2):
- GWHGAZTO056759
- GWHGAZTO004421

Identifier: 13.4.4.2.1
Parent bin: Cell cycle organisation > cytokinesis > phragmoplast disassembly > Katanin ATP-dependent microtubule severing complex
